Fatty acid beta-oxidation in Candidatus Nucleicultrix amoebiphila FS5

Class: Lipid metabolism. Proteins placed by automatic annotation (unreviewed entries).

Member: 3-hydroxyacyl-CoA dehydrogenase (EC 1.1.1.35). Genes: GQ61_01390 (A0A1W6N2U8)
  a (3S)-3-hydroxyacyl-CoA + NAD(+) = a 3-oxoacyl-CoA + NADH + H(+) [RHEA:22432]
